Organism: Collimonas fungivorans Ter331, genome GCF_000221045.1 (Betaproteobacteria); 9 of 9 orthologous groups of one pathway present.

- FolE, GTP cyclohydrolase I (COG0302; EC 3.5.4.16): CFU_RS16560 (WP_041742224.1, 206 aa)
  GTP + H2O = 7,8-dihydroneopterin 3'-triphosphate + formate + H(+)
- FolE2, GTP cyclohydrolase II (COG1469; EC 3.5.4.16): CFU_RS03810 (WP_014004724.1, 267 aa)
  GTP + H2O = 7,8-dihydroneopterin 3'-triphosphate + formate + H(+)
- NIF3, GTP cyclohydrolase II (COG0327; EC 3.5.4.16): CFU_RS02725 (WP_081466545.1, 250 aa)
  GTP + H2O = 7,8-dihydroneopterin 3'-triphosphate + formate + H(+)
- PhoA, Alkaline phosphatase (COG1785; EC 3.1.3.1): CFU_RS20255 (WP_014007865.1, 476 aa), CFU_RS20260 (WP_014007866.1, 480 aa)
  a phosphate monoester + H2O = an alcohol + phosphate
- FolB, Dihydroneopterin aldolase (COG1539; EC 4.1.2.25): CFU_RS01980 (WP_014004371.1, 132 aa), CFU_RS15885 (WP_050808617.1, 145 aa)
  7,8-dihydroneopterin = 6-hydroxymethyl-7,8-dihydropterin + glycolaldehyde
- FolK, 7,8-dihydro-6-hydroxymethylpterin-pyrophosphokinase (COG0801; EC 2.7.6.3): CFU_RS20015 (WP_014007814.1, 166 aa)
  6-hydroxymethyl-7,8-dihydropterin + ATP = (7,8-dihydropterin-6-yl)methyl diphosphate + AMP + H(+)
- FolP, Dihydropteroate synthase (COG0294; EC 2.5.1.15): CFU_RS12875 (WP_041741951.1, 285 aa)
  (7,8-dihydropterin-6-yl)methyl diphosphate + 4-aminobenzoate = 7,8-dihydropteroate + diphosphate
- FolC, Folylpolyglutamate synthase/Dihydrofolate synthase (COG0285; EC 6.3.2.12;EC 6.3.2.17): CFU_RS09700 (WP_041743234.1, 436 aa)
  7,8-dihydropteroate + L-glutamate + ATP = 7,8-dihydrofolate + ADP + phosphate + H(+); (6S)-5,6,7,8-tetrahydrofolyl-(gamma-L-Glu)(n) + L-glutamate + ATP = (6S)-5,6,7,8-tetrahydrofolyl-(gamma-L-Glu)(n+1) + ADP + phosphate + H(+)
- FolA, Dihydrofolate reductase (COG0262; EC 1.5.1.3): CFU_RS07345 (WP_014005414.1, 170 aa), CFU_RS16200 (WP_041742207.1, 214 aa)
  (6S)-5,6,7,8-tetrahydrofolate + NADP(+) = 7,8-dihydrofolate + NADPH + H(+)

Pathway or system: Folate biosynthesis.
